MapMan bin: RNA processing > pre-mRNA splicing > spliceosome assembly and disassembly > RNA helicase activities > RNA helicase (Brr2)
Species: Elaeis guineensis
Database: MapMan bin assignment (PLAZA 5.0)
Identifier: 16.2.7.1.4
Parent bin: RNA processing > pre-mRNA splicing > spliceosome assembly and disassembly > RNA helicase activities

Genes assigned to this bin (2):
- p5.00_sc00096_p0001
- p5.00_sc00227_p0001
